A KEGG organism pathway
Organism: Xanthomonas euvesicatoria pv. citrumelo F1 (Prokaryotes > Bacteria > other Gammaproteobacteria > Xanthomonas)
Projected from a reference pathway through KEGG orthologs, so not all of it need apply to this organism.

Reactions:
Benzaldehyde => Benzoate. Benzaldehyde + NAD+ + H2O <=> Benzoate + NADH + H+ (R01419, EC 1.2.1.28). Catalysed by benzaldehyde dehydrogenase (NAD): XACM_0342.
3-Hydroxybenzaldehyde => 3-Hydroxybenzoate. 3-Hydroxybenzaldehyde + NAD+ + H2O <=> 3-Hydroxybenzoate + NADH + H+ (R07667, EC 1.2.1.28). Catalysed by benzaldehyde dehydrogenase (NAD): XACM_0342.
4-Hydroxybenzaldehyde => 4-Hydroxybenzoate. 4-Hydroxybenzaldehyde + NAD+ + H2O <=> 4-Hydroxybenzoate + NADH + H+ (R01293, EC 1.2.1.28). Catalysed by benzaldehyde dehydrogenase (NAD): XACM_0342.

Name of this pathway: Toluene degradation - Xanthomonas euvesicatoria pv. citrumelo F1
KEGG pathway xax00623
Class: Metabolism > Xenobiotics biodegradation and metabolism
